GDP-L-fucose biosynthesis via de novo pathway in Hyella patelloides LEGE 07179

Class: Nucleotide-sugar biosynthesis. Proteins placed by automatic annotation (unreviewed entries).

Sub-pathway: GDP-L-fucose from GDP-alpha-D-mannose
Step 2 of 2: GDP-L-fucose synthase (EC 1.1.1.271). Genes: fcl (H1P_200027, A0A563VQ55)
  GDP-beta-L-fucose + NADP(+) = GDP-4-dehydro-alpha-D-rhamnose + NADPH + H(+) [RHEA:18885]
